Serotonin biosynthesis in Dicrurus megarhynchus

Class: Aromatic compound metabolism. Proteins placed by automatic annotation (unreviewed entries).

Sub-pathway: serotonin from L-tryptophan
Step 1 of 2: tryptophan 5-monooxygenase (EC 1.14.16.4). Genes: Tph1 (DICMEG_R10819, A0A7K9ZIX5), Tph2 (DICMEG_R14607, A0A7K9ZMP1)
  (6R)-L-erythro-5,6,7,8-tetrahydrobiopterin + L-tryptophan + O2 = 5-hydroxy-L-tryptophan + (4aS,6R)-4a-hydroxy-L-erythro-5,6,7,8-tetrahydrobiopterin [RHEA:16709]
